Organism: Salvia bowleyana
Source: MapMan bin assignment (PLAZA 5.0)

Genes assigned to this bin (18):
SalBow2G2861, SalBow3G0316, SalBow3G4448, SalBow2G0679, SalBow3G1019, SalBow1G7659, SalBow4G2673, SalBow4G2458, SalBow1G0688, SalBow6G2589, SalBow7G3126, SalBow6G7130, SalBow3G1506, SalBow5G2862, SalBow2G2661, SalBow8G4529, SalBow8G3238, SalBow5G0076

MapMan bin: RNA biosynthesis > transcriptional regulation > C2C2 transcription factor superfamily > GATA trancription factor families > transcription factor (A/B-GATA)
Identifier: 15.5.1.3.1
Parent bin: RNA biosynthesis > transcriptional regulation > C2C2 transcription factor superfamily > GATA trancription factor families
